Organism: Acetobacter nitrogenifigens DSM 23921 = NBRC 105050. Proteins placed by automatic annotation (unreviewed entries).

Sub-pathway: CoA from (R)-pantothenate
Step 1 of 5: pantothenate kinase (EC 2.7.1.33). Genes: coaX (ANI02nite_21800, A0A511XBH3)
  (R)-pantothenate + ATP = (R)-4'-phosphopantothenate + ADP + H(+) [RHEA:16373]
Step 3 of 5: phosphopantothenoylcysteine decarboxylase (EC 4.1.1.36); phosphopantothenate--cysteine ligase (CTP) (EC 6.3.2.5). Genes: coaBC (ANI02nite_03530, A0A511X6A9)
  N-[(R)-4-phosphopantothenoyl]-L-cysteine + H(+) = (R)-4'-phosphopantetheine + CO2 [RHEA:16793]
  (R)-4'-phosphopantothenate + L-cysteine + CTP = N-[(R)-4-phosphopantothenoyl]-L-cysteine + CMP + diphosphate + H(+) [RHEA:19397]
Step 4 of 5: pantetheine-phosphate adenylyltransferase (EC 2.7.7.3). Genes: coaD (ANI02nite_22930, A0A511XBR4)
  (R)-4'-phosphopantetheine + ATP + H(+) = 3'-dephospho-CoA + diphosphate [RHEA:19801]
Step 5 of 5: dephospho-CoA kinase (EC 2.7.1.24). Genes: coaE (ANI02nite_17660, A0A511XAE0)
  3'-dephospho-CoA + ATP = ADP + CoA + H(+) [RHEA:18245]

Pathway: coenzyme A biosynthesis (cofactor biosynthesis) in Acetobacter nitrogenifigens DSM 23921 = NBRC 105050.
